Organism: Sulfurisphaera tokodaii 7, genome GCF_000011205.1 (Crenarchaeota); 7 of 8 orthologous groups of one pathway present.

- NtpA, Archaeal/vacuolar-type H+-ATPase catalytic subunit A/Vma1 (COG1155; EC 7.1.2.2): STK_RS08040 (WP_052846566.1, 592 aa)
- NtpB, Archaeal/vacuolar-type H+-ATPase subunit B/Vma2 (COG1156; EC 7.1.2.2): STK_RS08045 (WP_010979482.1, 465 aa)
- NtpI, Archaeal/vacuolar-type H+-ATPase subunit I/STV1 (COG1269; EC 7.1.2.2): STK_RS08025 (WP_010979478.1, 701 aa)
- NtpE, Archaeal/vacuolar-type H+-ATPase subunit E/Vma4 (COG1390; EC 7.1.2.2): STK_RS08035 (WP_010979480.1, 194 aa)
- NtpD, Archaeal/vacuolar-type H+-ATPase subunit D/Vma8 (COG1394; EC 7.1.2.2): STK_RS08050 (WP_010979483.1, 216 aa)
- NtpF, Archaeal/vacuolar-type H+-ATPase subunit F/Vma7 (COG1436; EC 7.1.2.2): STK_RS08030 (WP_010979479.1, 100 aa)
- NtpC, Archaeal/vacuolar-type H+-ATPase subunit C/Vma6 (COG1527; EC 7.1.2.2): STK_RS02105 (WP_010978331.1, 321 aa)
Not found in this genome: NtpH (COG2811)

Pathway or system: A/V-type ATP synthase.
